A KEGG organism pathway
Organism: Ferroglobus placidus (Prokaryotes > Archaea > Methanobacteriota > Ferroglobus)
Derived from the reference map by orthology, which does not show that the pathway is active here.

Reaction sequence 1:
(1) L-Glutamine => Carbamoyl phosphate. 2 ATP + L-Glutamine + HCO3- + H2O <=> 2 ADP + Orthophosphate + L-Glutamate + Carbamoyl phosphate (R00575, EC 6.3.5.5). Catalysed by carbamoyl-phosphate synthase large subunit: Ferp_0317; carbamoyl-phosphate synthase small subunit: Ferp_0318.
(2) Carbamoyl phosphate => N-Carbamoyl-L-aspartate. Carbamoyl phosphate + L-Aspartate <=> Orthophosphate + N-Carbamoyl-L-aspartate (R01397, EC 2.1.3.2). Catalysed by aspartate carbamoyltransferase catalytic subunit: Ferp_0116; aspartate carbamoyltransferase regulatory subunit: Ferp_0115.
(3) N-Carbamoyl-L-aspartate <=> (S)-Dihydroorotate. (S)-Dihydroorotate + H2O <=> N-Carbamoyl-L-aspartate (R01993, EC 3.5.2.3). Catalysed by dihydroorotase: Ferp_1355.
(4) (S)-Dihydroorotate <=> Orotate. (S)-Dihydroorotate + NAD+ <=> Orotate + H+ + NADH (R01869, EC 1.3.1.14). Catalysed by dihydroorotate dehydrogenase electron transfer subunit: Ferp_0943; dihydroorotate dehydrogenase (NAD+) catalytic subunit: Ferp_0054.
(5) Orotate + 5-Phospho-alpha-D-ribose 1-diphosphate <=> Orotidine 5'-phosphate. Orotidine 5'-phosphate + Diphosphate <=> Orotate + 5-Phospho-alpha-D-ribose 1-diphosphate (R01870, EC 2.4.2.10). Catalysed by orotate phosphoribosyltransferase: Ferp_2013.
(6) Orotidine 5'-phosphate => UMP. Orotidine 5'-phosphate <=> UMP + CO2 (R00965, EC 4.1.1.23). Catalysed by orotidine-5'-phosphate decarboxylase: Ferp_0379.

Reaction sequence 2:
(1) UMP <=> UDP. ATP + UMP <=> ADP + UDP (R00158, EC 2.7.4.22). Catalysed by uridylate kinase: Ferp_1101.
(2) UDP <=> UTP. ATP + UDP <=> ADP + UTP (R00156, EC 2.7.4.6). Catalysed by nucleoside-diphosphate kinase: Ferp_0618.
(3) UTP => CTP. ATP + UTP + Ammonia <=> ADP + Orthophosphate + CTP (R00571, EC 6.3.4.2). Catalysed by CTP synthase: Ferp_0383. Alternatively: ATP + UTP + L-Glutamine + H2O <=> ADP + Orthophosphate + CTP + L-Glutamate (R00573, EC 6.3.4.2). Catalysed by CTP synthase: Ferp_0383.
(4) CTP <=> CDP. ATP + CDP <=> ADP + CTP (R00570, EC 2.7.4.6). Catalysed by nucleoside-diphosphate kinase: Ferp_0618.

Reaction sequence 3:
(1) UDP => dUDP. dUDP + Thioredoxin disulfide + H2O <=> Thioredoxin + UDP (R02018, EC 1.17.4.1). Catalysed by ribonucleoside-diphosphate reductase alpha chain: Ferp_0995.
(2) dUDP <=> dUTP. ATP + dUDP <=> ADP + dUTP (R02331, EC 2.7.4.6). Catalysed by nucleoside-diphosphate kinase: Ferp_0618.
(3) dUTP => dUMP. dUTP + H2O <=> dUMP + Diphosphate (R02100, EC 3.6.1.23). Catalysed by dUTP diphosphatase: Ferp_1292.
(4) dUMP => dTMP. dUMP + 5,10-Methylenetetrahydrofolate <=> Dihydrofolate + dTMP (R02101, EC 2.1.1.45). Catalysed by thymidylate synthase: Ferp_0656.
(5) dTMP => dTDP. ATP + dTMP <=> ADP + dTDP (R02094, EC 2.7.4.9). Catalysed by dTMP kinase: Ferp_2261.
(6) dTDP <=> dTTP. ATP + dTDP <=> ADP + dTTP (R02093, EC 2.7.4.6). Catalysed by nucleoside-diphosphate kinase: Ferp_0618.

Reaction sequence 4:
(1) ADP => dADP. dADP + Thioredoxin disulfide + H2O <=> Thioredoxin + ADP (R02017, EC 1.17.4.1). Catalysed by ribonucleoside-diphosphate reductase alpha chain: Ferp_0995.
(2) dADP => dATP. ATP + dADP <=> ADP + dATP (R01137, EC 2.7.4.6). Catalysed by nucleoside-diphosphate kinase: Ferp_0618.
(3) New starting compound: GDP => dGDP. dGDP + Thioredoxin disulfide + H2O <=> GDP + Thioredoxin (R02019, EC 1.17.4.1). Catalysed by ribonucleoside-diphosphate reductase alpha chain: Ferp_0995.
(4) dGDP => dGTP. ATP + dGDP <=> ADP + dGTP (R01857, EC 2.7.4.6). Catalysed by nucleoside-diphosphate kinase: Ferp_0618.
(5) New starting compound: CDP => dCDP. dCDP + Thioredoxin disulfide + H2O <=> Thioredoxin + CDP (R02024, EC 1.17.4.1). Catalysed by ribonucleoside-diphosphate reductase alpha chain: Ferp_0995.
(6) dCDP <=> dCTP. ATP + dCDP <=> ADP + dCTP (R02326, EC 2.7.4.6). Catalysed by nucleoside-diphosphate kinase: Ferp_0618.
(7) New starting compound: UDP => dUDP. Reaction R02018 (Ferp_0995), as in step 1 of reaction sequence 3.
(8) dUDP <=> dUTP. Reaction R02331 (Ferp_0618), as in step 2 of reaction sequence 3.

Further reactions:
UMP => Uridine. UMP + H2O <=> Uridine + Orthophosphate (R00963, EC 3.1.3.5). Catalysed by 5'/3'-nucleotidase: Ferp_0191.
UMP => Uracil. UMP + Orthophosphate <=> Uracil + D-Ribose 1,5-bisphosphate (R10838, EC 2.4.2.57). Catalysed by AMP phosphorylase: Ferp_0811.
dUMP => dUDP. ATP + dUMP <=> ADP + dUDP (R02098, EC 2.7.4.9). Catalysed by dTMP kinase: Ferp_2261.
dUMP => Deoxyuridine. dUMP + H2O <=> Deoxyuridine + Orthophosphate (R02102, EC 3.1.3.5). Catalysed by 5'/3'-nucleotidase: Ferp_0191.
dTMP => Thymidine. dTMP + H2O <=> Thymidine + Orthophosphate (R01569, EC 3.1.3.5). Catalysed by 5'/3'-nucleotidase: Ferp_0191.
CMP => Cytidine. CMP + H2O <=> Cytidine + Orthophosphate (R00511, EC 3.1.3.5). Catalysed by 5'/3'-nucleotidase: Ferp_0191.
CMP <=> CDP. ATP + CMP <=> ADP + CDP (R00512, EC 2.7.4.25). Catalysed by CMP/dCMP kinase: Ferp_1161.
CMP => Cytosine. CMP + Orthophosphate <=> Cytosine + D-Ribose 1,5-bisphosphate (R10837, EC 2.4.2.57). Catalysed by AMP phosphorylase: Ferp_0811.
dCMP => dUMP. dCMP + H2O <=> dUMP + Ammonia (R01663, EC 3.5.4.12). Catalysed by dCMP deaminase: Ferp_1374.
dCMP => Deoxycytidine. dCMP + H2O <=> Deoxycytidine + Orthophosphate (R01664, EC 3.1.3.5). Catalysed by 5'/3'-nucleotidase: Ferp_0191.
dCMP <=> dCDP. ATP + dCMP <=> ADP + dCDP (R01665, EC 2.7.4.25). Catalysed by CMP/dCMP kinase: Ferp_1161.
2'-Deoxy-5-hydroxymethylcytidine-5'-diphosphate => 2'-Deoxy-5-hydroxymethylcytidine-5'-triphosphate. 2'-Deoxy-5-hydroxymethylcytidine-5'-diphosphate + ATP <=> 2'-Deoxy-5-hydroxymethylcytidine-5'-triphosphate + ADP (R00139, EC 2.7.4.6). Catalysed by nucleoside-diphosphate kinase: Ferp_0618.
3'-UMP => Uridine. 3'-UMP + H2O <=> Uridine + Orthophosphate (R01877, EC 3.1.3.6). Catalysed by 5'/3'-nucleotidase: Ferp_0191.
3'-CMP => Cytidine. 3'-CMP + H2O <=> Cytidine + Orthophosphate (R02370, EC 3.1.3.6). Catalysed by 5'/3'-nucleotidase: Ferp_0191.

Compounds on the reference map, across all species:
UDP; DNA; RNA; CMP; CTP; L-Glutamine; UTP; Urea; beta-Alanine; UMP; Uracil; CDP; 5-Phospho-alpha-D-ribose 1-diphosphate; Carbamoyl phosphate; Thymine; Thymidine; 3-Oxopropanoate; dCMP; Orotate; Uridine; (S)-Dihydroorotate; dTDP; dTMP; dUMP; Cytosine; Malonate; 5,6-Dihydrouracil; N-Carbamoyl-L-aspartate; dCTP; dTTP; dUTP; Cytidine; Deoxyuridine; 2-Deoxy-D-ribose 1-phosphate; dCDP; Barbiturate; Deoxycytidine; 3',5'-Cyclic CMP; 3-Hydroxypropanoate; Orotidine 5'-phosphate; Pseudouridine 5'-phosphate; (R)-3-Amino-2-methylpropanoate; dUDP; 3'-UMP; Carbamate; Pseudouridine; Methylmalonate; 2',3'-Cyclic CMP; 2',3'-Cyclic UMP; 5-Methylcytosine; 3-Ureidopropionate; 5-Hydroxymethyldeoxycytidylate; 5-Methylbarbiturate; 3'-CMP; P1,P4-Bis(5'-uridyl) tetraphosphate; 2'-Deoxy-5-hydroxymethylcytidine-5'-diphosphate; 2'-Deoxy-5-hydroxymethylcytidine-5'-triphosphate; 3-Oxo-3-ureidopropanoate; (Z)-3-Ureidoacrylate peracid; (Z)-3-Peroxyaminoacrylate; Aminoacrylate; Ureidoacrylate; 3-Oxo-3-ureidoisobutyrate; (R)-5,6-Dihydrothymine; (R)-3-Ureidoisobutyrate; 3',5'-Cyclic UMP

Name of this pathway: Pyrimidine metabolism - Ferroglobus placidus
KEGG pathway fpl00240
Class: Metabolism > Nucleotide metabolism

Modules complete in this genome:
De novo pyrimidine biosynthesis, glutamine (+ PRPP) => UMP (M00051)
Pyrimidine ribonucleotide biosynthesis, UMP => UDP/UTP,CDP/CTP (M00052)
Pentose bisphosphate pathway (nucleoside degradation), archaea, nucleoside/NMP => 3-PGA/glycerone phosphate (M00968)

Related pathways:
Pentose phosphate pathway; Arginine biosynthesis; Alanine, aspartate and glutamate metabolism; Valine, leucine and isoleucine degradation; beta-Alanine metabolism
